Pathway: Nucleocytoplasmic transport - Phanerochaete carnosa
KEGG pathway pco03013
Organism: Phanerochaete carnosa (Eukaryotes > Fungi > Basidiomycetes > Agaricomycetes)
Projected from a reference pathway through KEGG orthologs, so not all of it need apply to this organism.
Class: Genetic Information Processing > Translation

Genes
  PHACADRAFT_182252: hypothetical protein [K18655; EC 5.6.2.7]
  PHACADRAFT_199377: hypothetical protein [K14298]
  PHACADRAFT_139699: hypothetical protein [K14298]
  PHACADRAFT_250756: hypothetical protein [K14297]
  PHACADRAFT_206423: hypothetical protein [K14297]
  PHACADRAFT_150139: hypothetical protein [K14319]
  PHACADRAFT_120280: hypothetical protein [K10577]
  PHACADRAFT_265769: hypothetical protein [K14304]
  PHACADRAFT_263541: hypothetical protein [K14004]
  PHACADRAFT_177673: hypothetical protein [K14301]
  PHACADRAFT_256352: hypothetical protein [K14300]
  PHACADRAFT_183206: hypothetical protein [K14299]
  PHACADRAFT_57645: hypothetical protein [K25129]
  PHACADRAFT_255029: hypothetical protein [K14308]
  PHACADRAFT_164266: hypothetical protein [K14310]
  PHACADRAFT_138237: hypothetical protein [K14311]
  PHACADRAFT_24346: hypothetical protein [K14312]
  PHACADRAFT_246372: hypothetical protein [K14309]
  PHACADRAFT_263626: hypothetical protein [K14313]
  PHACADRAFT_124416: hypothetical protein [K14315]
  PHACADRAFT_180505: hypothetical protein [K18725]
  PHACADRAFT_247077: hypothetical protein [K20724]
  PHACADRAFT_187038: hypothetical protein [K09291]
  PHACADRAFT_196658: hypothetical protein [K18722]
  PHACADRAFT_247711: hypothetical protein [K15042]
  PHACADRAFT_261320: hypothetical protein [K14293]
  PHACADRAFT_259689: hypothetical protein [K18752]
  PHACADRAFT_247715: hypothetical protein [K15436]
  PHACADRAFT_178877: hypothetical protein [K20221]
  PHACADRAFT_260306: hypothetical protein [K20222]
  PHACADRAFT_102115: hypothetical protein [K20223]
  PHACADRAFT_248465: hypothetical protein [K20224]
  PHACADRAFT_181336: hypothetical protein [K25201]
  PHACADRAFT_141835: hypothetical protein [K13151]
  PHACADRAFT_173831: hypothetical protein [K14290]
  PHACADRAFT_141741: hypothetical protein [K18423]
  PHACADRAFT_117257: hypothetical protein [K14288]
  PHACADRAFT_256076: hypothetical protein [K07936]
  PHACADRAFT_168368: hypothetical protein [K03231]
  PHACADRAFT_250116: hypothetical protein [K12882]
  PHACADRAFT_209115: hypothetical protein [K12883]
  PHACADRAFT_138716: hypothetical protein [K07562]
  PHACADRAFT_152568: hypothetical protein [K12876]
  PHACADRAFT_200103: hypothetical protein [K12877]
  PHACADRAFT_113708: hypothetical protein [K13025; EC 5.6.2.7]
  PHACADRAFT_251375: hypothetical protein [K12881]
  PHACADRAFT_251196: hypothetical protein [K12881]
  PHACADRAFT_206888: hypothetical protein [K12881]
  PHACADRAFT_28301: hypothetical protein [K14326; EC 5.6.2.5, 5.6.2.3]
  PHACADRAFT_257716: hypothetical protein [K14327]
  PHACADRAFT_160215: hypothetical protein [K14328]
  PHACADRAFT_252306: hypothetical protein [K14284]
  PHACADRAFT_246819: hypothetical protein [K12812; EC 5.6.2.7]
  PHACADRAFT_26227: hypothetical protein [K13171]
  PHACADRAFT_248470: hypothetical protein [K12878]
  PHACADRAFT_191704: hypothetical protein [K12879]
  PHACADRAFT_25195: hypothetical protein [K13174]
  PHACADRAFT_114297: hypothetical protein [K13176]
